Novobiocin biosynthesis - Pseudomonas corrugata
KEGG pathway pcg00401
Organism: Pseudomonas corrugata (Prokaryotes > Bacteria > other Gammaproteobacteria > Pseudomonas)
Derived from the reference map by orthology, which does not show that the pathway is active here.
Only part of this genome's gene assignments is listed here.
Class: Metabolism > Biosynthesis of other secondary metabolites

[Reactions]
  L-Tyrosine <=> 3-(4-Hydroxyphenyl)pyruvate. L-Tyrosine + 2-Oxoglutarate <=> 3-(4-Hydroxyphenyl)pyruvate + L-Glutamate (R00734, EC 2.6.1.1, 2.6.1.57, 2.6.1.9). Catalysed by aspartate aminotransferase: AXG94_23195; histidinol-phosphate aminotransferase: AXG94_19875, AXG94_23725; aromatic-amino-acid transaminase: AXG94_06420.
